Malonyl-CoA biosynthesis in Tepidibacter thalassicus DSM 15285

Class: Lipid metabolism. Proteins placed by automatic annotation (unreviewed entries).

Sub-pathway: malonyl-CoA from acetyl-CoA
Step 1 of 1: biotin carboxylase (EC 6.3.4.14). Genes: SAMN02744040_02063 (A0A1M5T895)
  N(6)-biotinyl-L-lysyl-[protein] + hydrogencarbonate + ATP = N(6)-carboxybiotinyl-L-lysyl-[protein] + ADP + phosphate + H(+) [RHEA:13501]
Step 1 of 1: acetyl-CoA carboxytransferase (EC 2.1.3.15). Genes: accD (SAMN02744040_02064, A0A1M5T871), accA (SAMN02744040_02065, A0A1M5T8D9)
  N(6)-carboxybiotinyl-L-lysyl-[protein] + acetyl-CoA = N(6)-biotinyl-L-lysyl-[protein] + malonyl-CoA [RHEA:54728]
